Organism: Bifidobacterium aquikefiri. Proteins placed by automatic annotation (unreviewed entries).

Sub-pathway: chorismate from D-erythrose 4-phosphate and phosphoenolpyruvate
Step 1 of 7: 3-deoxy-7-phosphoheptulonate synthase (EC 2.5.1.54). Genes: BAQU_0473 (A0A261G8S2), BAQU_0472 (A0A261G8T1)
  D-erythrose 4-phosphate + phosphoenolpyruvate + H2O = 7-phospho-2-dehydro-3-deoxy-D-arabino-heptonate + phosphate [RHEA:14717]
Step 2 of 7: 3-dehydroquinate synthase (EC 4.2.3.4); shikimate kinase (EC 2.7.1.71). Genes: aroK (BAQU_1015, A0A261G6W2)
  7-phospho-2-dehydro-3-deoxy-D-arabino-heptonate = 3-dehydroquinate + phosphate [RHEA:21968]
  shikimate + ATP = 3-phosphoshikimate + ADP + H(+) [RHEA:13121]
Step 3 of 7: 3-dehydroquinate dehydratase (EC 4.2.1.10). Genes: aroQ (BAQU_1014, A0A261G6B6)
  3-dehydroquinate = 3-dehydroshikimate + H2O [RHEA:21096]
Step 6 of 7: 3-phosphoshikimate 1-carboxyvinyltransferase (EC 2.5.1.19). Genes: aroA (BAQU_1034, A0A261G6D4)
  3-phosphoshikimate + phosphoenolpyruvate = 5-O-(1-carboxyvinyl)-3-phosphoshikimate + phosphate [RHEA:21256]
Step 7 of 7: chorismate synthase (EC 4.2.3.5). Genes: aroC (BAQU_1016, A0A261G6B7)
  5-O-(1-carboxyvinyl)-3-phosphoshikimate = chorismate + phosphate [RHEA:21020]

Pathway: chorismate biosynthesis (metabolic intermediate biosynthesis) in Bifidobacterium aquikefiri.
